Phosphotransferase system (PTS) - Streptomyces phaeolivaceus
KEGG pathway sphv02060
Organism: Streptomyces phaeolivaceus (Prokaryotes > Bacteria > Actinomycetota > Streptomyces)
Genes are placed on KEGG's reference pathway by orthology. The organism may not use every step.
Class: Environmental Information Processing > Membrane transport

## Interactions and regulation (reference wiring, genes placed by orthology)
  Key: -> activation, -| inhibition, => induced expression, =| repressed expression, --- binding, -+- dissociation, ..> indirect effect, -/- lost interaction, ... state change.
  ptsP -> F9278_36855 [ptsH] (phosphorylation)
  F9278_36855 [ptsH] -> F9278_06400 [crr]; F9278_17430 [nagE]/F9278_17440 [nagE] (phosphorylation)
  F9278_06400 [crr] is linked to D-Glucose 6-phosphate (relation type not given)
  F9278_17430 [nagE]/F9278_17440 [nagE] is linked to N-Acetyl-D-glucosamine 6-phosphate (relation type not given)
  F9278_06400 [crr] is linked to Maltose 6'-phosphate/D-Glucose 6-phosphate (relation type not given)
  F9278_06400 [crr] is linked to Arbutin 6-phosphate/Salicin 6-phosphate/6-Phospho-beta-D-glucosyl-(1,4)-D-glucose (relation type not given)
  F9278_06400 [crr] is linked to N-Acetylmuramic acid 6-phosphate (relation type not given)
  F9278_06400 [crr] is linked to alpha,alpha'-Trehalose 6-phosphate (relation type not given)
  F9278_36855 [ptsH] -> F9278_19645 [fruA] (phosphorylation)
  D-Glucose is linked to F9278_06400 [crr] (relation type not given)
  pfkB is linked to beta-D-Fructose 1,6-bisphosphate (relation type not given)
  N-Acetyl-D-glucosamine is linked to F9278_17430 [nagE]/F9278_17440 [nagE] (relation type not given)
  Maltose/D-Glucose is linked to F9278_06400 [crr] (relation type not given)
  Arbutin/Salicin/Cellobiose is linked to F9278_06400 [crr] (relation type not given)
  alpha,alpha-Trehalose is linked to F9278_06400 [crr] (relation type not given)
  N-Acetylmuramate is linked to F9278_06400 [crr] (relation type not given)

## Genes
  ptsP (F9278_06405): phosphoenolpyruvate--protein phosphotransferase [K08483; EC 2.7.3.9]
  F9278_36855: HPr family phosphocarrier protein [K02784]
  F9278_06400: PTS glucose transporter subunit IIA [K02777; EC 2.7.1.-]
  F9278_17430: PTS lactose transporter subunit IIC [K02804; EC 2.7.1.193]
  F9278_17440: PTS lactose transporter subunit IIC [K02804; EC 2.7.1.193]
  F9278_19645: PTS lactose transporter subunit IIC [K02770; EC 2.7.1.202]
  pfkB (F9278_19650): 1-phosphofructokinase [K00882; EC 2.7.1.56]
